# Bacterial secretion system - Pseudoprevotella muciniphila
KEGG pathway alq03070
Organism: Pseudoprevotella muciniphila (Prokaryotes > Bacteria > Bacteroidota > Pseudoprevotella)
The steps and any description are KEGG's general ones. This genome's genes are matched to them by orthology.
Class: Environmental Information Processing > Membrane transport

## Genes
- C7Y71_004125: TolC family protein [K12340]
- C7Y71_007490: protein translocase subunit SecDF [K12257]
- secE (C7Y71_009420): preprotein translocase subunit SecE [K03073]
- secG (C7Y71_010860): preprotein translocase subunit SecG [K03075]
- secY (C7Y71_009650): preprotein translocase subunit SecY [K03076]
- yajC (C7Y71_003960): preprotein translocase subunit YajC [K03210]
- yidC (C7Y71_001105): membrane protein insertase YidC [K03217]
- secA (C7Y71_011680): preprotein translocase subunit SecA [K03070; EC 7.4.2.8]
- ftsY (C7Y71_002715): signal recognition particle-docking protein FtsY [K03110]
- C7Y71_002915: signal recognition particle protein [K03106; EC 3.6.5.4]
